A KEGG organism pathway
Organism: Haemophilus sp. oral taxon 036 (Prokaryotes > Bacteria > other Gammaproteobacteria > Haemophilus)
The steps and any description are KEGG's general ones. This genome's genes are matched to them by orthology.

[Reactions]
L-Alanine <=> D-Alanine (R00401, EC 5.1.1.1). Catalysed by alanine racemase: alr (C3V42_00850).
D-Alanine => D-Alanyl-D-alanine. ATP + 2 D-Alanine <=> ADP + Orthophosphate + D-Alanyl-D-alanine (R01150, EC 6.3.2.4). Catalysed by D-alanine-D-alanine ligase: C3V42_01475.
D-Glutamate => UDP-N-acetylmuramoyl-L-alanyl-D-glutamate. ATP + UDP-N-acetylmuramoyl-L-alanine + D-Glutamate <=> ADP + Orthophosphate + UDP-N-acetylmuramoyl-L-alanyl-D-glutamate (R02783, EC 6.3.2.9). Catalysed by UDP-N-acetylmuramoylalanine--D-glutamate ligase: C3V42_01495.
L-Glutamate <=> D-Glutamate (R00260, EC 5.1.1.3). Catalysed by glutamate racemase: C3V42_07545.
LL-2,6-Diaminoheptanedioate <=> meso-2,6-Diaminoheptanedioate (R02735, EC 5.1.1.7). Catalysed by diaminopimelate epimerase: C3V42_04145.
meso-2,6-Diaminoheptanedioate => L-Lysine. meso-2,6-Diaminoheptanedioate <=> L-Lysine + CO2 (R00451, EC 4.1.1.20). Catalysed by diaminopimelate decarboxylase: lysA (C3V42_04430).

The pathway described above: D-Amino acid metabolism - Haemophilus sp. oral taxon 036
KEGG pathway hay00470
Class: Metabolism > Metabolism of other amino acids
